# ABC transporters - Pasteurella aerogenes
KEGG pathway paet02010
Organism: Pasteurella aerogenes (Prokaryotes > Bacteria > other Gammaproteobacteria > unclassified Pasteurellaceae)
Genes are placed on KEGG's reference pathway by orthology. The organism may not use every step.
Class: Environmental Information Processing > Membrane transport

Interactions and regulation (reference wiring, genes placed by orthology):
  Sulfate/Thiosulfate is linked to the complex of afuC_3 + modB_3 + modB_2 (relation type not given).
  Orthophosphate is linked to the complex of pstB + pstA + pstC + pstS (relation type not given).
  Orthophosphoric monoester is linked to the complex of glnQ + phnE_1/phnE_2 + phnD (relation type not given).
  4-Amino-5-hydroxymethyl-2-methylpyrimidine/N-Formyl-4-amino-5-aminomethyl-2-methylpyrimidine is linked to the complex of ssuB + ssuC + NCTC13378_00841 [thiY] (relation type not given).
  L-Arginine is linked to the complex of artP_2 + artQ_2 + artM_1 + artI_2 (relation type not given).
  Spermidine/Putrescine is linked to the complex of potA_2 + potB_1 + potC + potD2/potD_2 (relation type not given).
  Thiamine is linked to the complex of thiQ + thiP + tbpA (relation type not given).
  Fe3+ is linked to the complex of afuC_1/fbpC1 + afuB1_1/fbpB + afuA_2 group (afuA_2, afuA, fbpA, NCTC13378_01200 [afuA]) (relation type not given).
  Molybdate is linked to the complex of modF + modC + modB_1 + modA (relation type not given).
  L-Cystine is linked to the complex of artP_1 + artQ_1 + artI_1 (relation type not given).
  Lipoprotein is linked to the complex of lolD_2 + lolE/lolC (relation type not given).
  Lipopolysaccharide is linked to the complex of lptB_1 + lptG + lptF (relation type not given).
  Heme is linked to the complex of ccmA + ccmB + ccmC (relation type not given).
  Maltose/Maltodextrin is linked to the complex of potA_3 + potB_2 + afuB2_2 + malE (relation type not given).
  Galactose oligosaccharide/Cyclomaltodextrin/Maltodextrin is linked to potA_3 (relation type not given).
  Mannitol/D-Sorbitol is linked to potA_3 (relation type not given).
  D-Methionine is linked to the complex of metN + metI + metQ (relation type not given).
  Urea is linked to the complex of artP_3 + lptB_2 + NCTC13378_00535 [urtC] + rbsC1_1 + amiC (relation type not given).
  alpha,alpha-Trehalose/Maltose is linked to potA_3 (relation type not given).
  Phospholipid is linked to the complex of NCTC13378_00262 [mlaF] + mlaE + NCTC13378_00265 [mlaC] + mlaD + NCTC13378_00266 [mlaB] (relation type not given).
  Fe(III)hydroxamate is linked to the complex of fhuD + fecC + fecE (relation type not given).
  Zinc cation is linked to the complex of znuC + znuB + znuA (relation type not given).
  Methyl beta-D-galactoside is linked to the complex of mglA_1 + mglC + mglB (relation type not given).
  D-Xylose is linked to the complex of xylG + xylH + xylF (relation type not given).
  AI-2/D-Ribose/D-Xylose is linked to the complex of rbsA3/rbsA1 + rbsC3/rbsC1_2 + rbsB1_3/NCTC13378_00118 [rbsB] (relation type not given).
  Cobalt ion is linked to the complex of NCTC13378_00531 [cbiQ] + NCTC13378_00530 [cbiM] + afuC_2 (relation type not given).
  Nickel is linked to the complex of NCTC13378_00531 [cbiQ] + NCTC13378_00530 [cbiM] + afuC_2 + NCTC13378_00528 [cbiK] (relation type not given).
  myo-Inositol is linked to the complex of mglA_2 + rbsC2 + rbsB1_1/rbsB1_2 (relation type not given).

Genes:
  sbp (NCTC13378_01607): Sulfate starvation-induced protein 2 [K23163]
  modB_2 (NCTC13378_01608): molybdate ABC transporter permease protein ModB [K02046]
  modB_3 (NCTC13378_01609): molybdate ABC transporter permease protein ModB [K02047]
  afuC_3 (NCTC13378_01610): Fe(3+) transport system ATP-binding protein AfuC [K02045; EC 7.3.2.3]
  NCTC13378_00841: thiamine biosynthesis protein [K15598]
  ssuC (NCTC13378_00842): ABC transporter permease [K15599]
  ssuB (NCTC13378_00843): ABC transporter ATP-binding protein [K15600]
  modA (NCTC13378_00519): molybdate ABC transporter periplasmic protein ModA [K02020]
  modB_1 (NCTC13378_00520): molybdate ABC transporter permease protein ModB [K02018]
  modC (NCTC13378_00521): molybdate ABC transporter ATP-binding protein ModC [K02017; EC 7.3.2.5]
  modF (NCTC13378_00630): molybdenum transport ATP-binding protein ModF [K05776]
  afuA_2 (NCTC13378_00277): AfuA [K02012]
  afuA (NCTC13378_00278): iron(III) transport system substrate-binding protein [K02012]
  fbpA (NCTC13378_01049): protein FbpA [K02012]
  NCTC13378_01200: bacterial extracellular solute-binding, family 1 protein [K02012]
  afuB1_1 (NCTC13378_00276): Fe(3+) transport system permease protein AfuB-1 [K02011]
  fbpB (NCTC13378_01048): Fe(3+) transport system permease protein FbpB [K02011]
  afuC_1 (NCTC13378_00275): Fe(3+) transport system ATP-binding protein AfuC [K02010; EC 7.2.2.7]
  fbpC1 (NCTC13378_01047): Fe(3+) transport system ATP-binding protein FbpC [K02010; EC 7.2.2.7]
  tbpA (NCTC13378_01169): thiamine transport system substrate-binding protein [K02064]
  thiP (NCTC13378_01168): thiamine transport system permease ThiP [K02063]
  thiQ (NCTC13378_01167): thiamine import ATP-binding protein ThiQ [K02062; EC 7.6.2.15]
  potD2 (NCTC13378_00616): spermidine/putrescine-binding periplasmic protein PotD2 [K11069]
  potD_2 (NCTC13378_01183): protein PotD [K11069]
  potC (NCTC13378_01182): spermidine/putrescine transport system permease protein PotC [K11070]
  potB_1 (NCTC13378_01181): spermidine/putrescine transport system permease PotB [K11071]
  potA_2 (NCTC13378_01180): putrescine/spermidine ABC transporter ATPase [K11072; EC 7.6.2.11]
  malE (NCTC13378_01973): Maltodextrin-binding protein [K10108]
  afuB2_2 (NCTC13378_01972): Fe(3+) ions transport system permease protein AfuB-2 [K10109]
  potB_2 (NCTC13378_01971): PotB protein [K10110]
  potA_3 (NCTC13378_01974): MalK protein [K10111; EC 7.5.2.-]
  NCTC13378_00265: toluene tolerance Ttg2 family protein [K07323]
  mlaD (NCTC13378_00264): ABC transporter-binding protein [K02067]
  mlaE (NCTC13378_00263): ABC transporter permease [K02066]
  NCTC13378_00266: sulfate transporter/antisigma-factor antagonist STAS family protein [K07122]
  NCTC13378_00262: ABC transporter ATP-binding protein [K02065]
  NCTC13378_00118: ribose ABC transporter ATP-binding protein [K10439]
  rbsB1_3 (NCTC13378_01507): D-ribose-binding periplasmic protein RbsB-1 [K10439]
  rbsC3 (NCTC13378_00119): ribose transport system permease protein RbsC-3 [K10440]
  rbsC1_2 (NCTC13378_01508): ribose transport system permease protein RbsC-1 [K10440]
  rbsA3 (NCTC13378_00120): ribose import ATP-binding protein RbsA-3 [K10441; EC 7.5.2.7]
  rbsA1 (NCTC13378_01509): ribose import ATP-binding protein RbsA-1 [K10441; EC 7.5.2.7]
  rbsD (NCTC13378_01510): D-ribose pyranase protein RbsD [K06726; EC 5.4.99.62]
  mglB (NCTC13378_01421): D-galactose-binding periplasmic protein [K10540]
  mglC (NCTC13378_01419): galactoside transport system permease protein MglC [K10541]
  mglA_1 (NCTC13378_01420): galactose/methyl galactoside import ATP-binding protein MglA [K10542; EC 7.5.2.11]
  xylF (NCTC13378_01905): D-xylose-binding periplasmic protein [K10543]
  xylH (NCTC13378_01907): xylose transport system permease protein XylH [K10544]
  xylG (NCTC13378_01906): xylose import ATP-binding protein XylG [K10545; EC 7.5.2.10]
  rbsB1_1 (NCTC13378_01487): D-ribose-binding periplasmic protein RbsB-1 [K17213]
  rbsB1_2 (NCTC13378_01488): D-ribose-binding periplasmic protein RbsB-1 [K17213]
  rbsC2 (NCTC13378_01485): ribose transport system permease protein RbsC-2 [K17214]
  mglA_2 (NCTC13378_01486): galactose/methyl galactoside import ATP-binding protein MglA [K17215]
  pstS (NCTC13378_01696): phosphate-binding protein PstS [K02040]
  pstC (NCTC13378_01695): phosphate transport system permease protein PstC [K02037]
  pstA (NCTC13378_01694): phosphate transport system permease protein PstA [K02038]
  pstB (NCTC13378_01693): phosphate import ATP-binding protein PstB [K02036; EC 7.3.2.1]
  phnD (NCTC13378_01688): Phosphate-import protein phnD precursor [K02044]
  phnE_1 (NCTC13378_01685): Phosphate-import permease protein phnE [K02042]
  phnE_2 (NCTC13378_01686): Phosphate-import permease protein phnE [K02042]
  glnQ (NCTC13378_01687): ABC transporter ATP-binding protein [K02041; EC 7.3.2.2]
  artI_2 (NCTC13378_00040): ABC transporter arginine-binding protein [K09997]
  artM_1 (NCTC13378_00042): arginine ABC transporter permease protein ArtM [K09998]
  artQ_2 (NCTC13378_00041): arginine ABC transporter permease protein ArtQ [K09999]
  artP_2 (NCTC13378_00039): arginine transport ATP-binding protein ArtP [K10000; EC 7.4.2.1]
  artI_1 (NCTC13378_00009): ABC transporter arginine-binding protein [K02424]
  artQ_1 (NCTC13378_00008): arginine ABC transporter permease protein ArtQ [K10009]
  artP_1 (NCTC13378_00007): arginine transport ATP-binding protein ArtP [K10010; EC 7.4.2.1]
  metQ (NCTC13378_00327): D-methionine-binding lipoprotein MetQ [K02073]
  metI (NCTC13378_00328): D-methionine transport system permease protein MetI [K02072]
  metN (NCTC13378_00329): methionine import ATP-binding protein MetN [K02071]
  amiC (NCTC13378_00533): Aliphatic amidase expression-regulating protein [K11959]
  rbsC1_1 (NCTC13378_00534): ribose transport system permease protein RbsC-1 [K11960]
  NCTC13378_00535: leucine/isoleucine/valine transporter permease subunit [K11961]
  lptB_2 (NCTC13378_00536): lipopolysaccharide export system ATP-binding protein LptB [K11962]
  artP_3 (NCTC13378_00537): arginine transport ATP-binding protein ArtP [K11963]
  sapA (NCTC13378_00431): peptide transport periplasmic protein SapA [K19226]
  sapB (NCTC13378_00430): peptide transport system permease SapB [K19227]
  sapC (NCTC13378_00429): peptide transport system permease SapC [K19228]
  sapD (NCTC13378_00428): peptide transport system ATP-binding protein sapD [K19229]
  sapF (NCTC13378_00427): peptide transport system ATP-binding protein SapF [K19230]
  fhuD (NCTC13378_00854): Iron(III)-hydroxamate-binding protein fhuD [K23227]
  fecC (NCTC13378_00855): Fe(3+) dicitrate transport system permease protein FecC [K23228]
  fecE (NCTC13378_00853): Fe(3+) dicitrate transport ATP-binding protein FecE [K10829; EC 7.2.2.16]
  znuA (NCTC13378_01203): high-affinity zinc transporter periplasmic protein [K09815]
  znuB (NCTC13378_01092): high-affinity zinc uptake system membrane protein ZnuB [K09816]
  znuC (NCTC13378_01091): zinc import ATP-binding protein ZnuC [K09817; EC 7.2.2.20]
  NCTC13378_00530: cobalt transport protein CbiM [K02007]
  NCTC13378_00531: ABC-type cobalt transport system, permease component CbiQ and related transporters [K02008]
  afuC_2 (NCTC13378_00532): Fe(3+) transport system ATP-binding protein AfuC [K02006]
  NCTC13378_00528: Nickel uptake substrate-specific transmembrane region [K10094]
  NCTC13378_00529: Uncharacterised protein [K16915]
  lolE (NCTC13378_00950): lipoprotein-releasing system transmembrane protein LolE [K09808]
  lolC (NCTC13378_00952): lipoprotein-releasing system transmembrane protein LolC [K09808]
  lolD_2 (NCTC13378_00951): lipoprotein-releasing system ATP-binding protein LolD [K09810; EC 7.6.2.-]
  ccmD (NCTC13378_01235): heme exporter protein [K02196]
  ccmC (NCTC13378_01234): heme exporter protein CcmC [K02195]
  ccmB (NCTC13378_01233): heme exporter protein CcmB [K02194]
  ccmA (NCTC13378_01232): heme ABC exporter ATP-binding protein CcmA [K02193; EC 7.6.2.5]
  lptF (NCTC13378_00511): lipopolysaccharide export system permease protein LptF [K07091]
  lptG (NCTC13378_00510): lipopolysaccharide export system permease LptG [K11720]
  lptB_1 (NCTC13378_00259): lipopolysaccharide export system ATP-binding protein LptB [K06861; EC 7.5.2.5]
  ftsX (NCTC13378_00255): cell division protein FtsX [K09811]
  ftsE (NCTC13378_00254): cell division ATP-binding protein FtsE [K09812]
  msbA_1 (NCTC13378_00558): lipid [K11085; EC 7.5.2.6]
  NCTC13378_01957: ABC transporter ATP-binding protein [K18893]
  cydC (NCTC13378_01054): ATP-binding/permease protein CydC [K16012]
  cydD (NCTC13378_01053): ATP-binding/permease protein CydD [K16013]
  macB_1 (NCTC13378_00636): antimicrobial peptide ABC transporter permease [K05685; EC 7.6.2.-]
  msbA_2 (NCTC13378_00856): lipid [K06159]
  yddA_1 (NCTC13378_00827): ABC superfamily ATP binding cassette transporter, membrane protein [K02471]
  yddA_2 (NCTC13378_01700): ABC superfamily ATP binding cassette transporter, membrane protein [K02471]
